MapMan bin: Cytoskeleton organisation > actin and tubulin folding > CCT chaperonin folding complex > subunit gamma (CCT3)
Species: Lupinus albus
Database: MapMan bin assignment (PLAZA 5.0)
Identifier: 20.3.1.3
Parent bin: Cytoskeleton organisation > actin and tubulin folding > CCT chaperonin folding complex

Genes assigned to this bin (3):
- Lalb_Chr14g0369961
- Lalb_Chr22g0354271
- Lalb_Chr24g0398691
